Organism: Marchantia polymorpha
Source: MapMan bin assignment (MapMan store resource 538)

Genes assigned to this bin (2):
- mapoly0198s0008
- mapoly0159s0029

MapMan bin: Cell division > cell cycle organisation > metaphase to anaphase transition > transcription factor (DEL)
Identifier: 13.2.4.2
Parent bin: Cell division > cell cycle organisation > metaphase to anaphase transition
